IMP biosynthesis via de novo pathway in Sanguibacter keddieii DSM 10542

Class: Purine metabolism. Proteins placed by automatic annotation (unreviewed entries).

Sub-pathway: IMP from 5-formamido-1-(5-phospho-D-ribosyl)imidazole-4-carboxamide
Step 1 of 1: IMP cyclohydrolase (EC 3.5.4.10); phosphoribosylaminoimidazolecarboxamide formyltransferase (EC 2.1.2.3). Genes: purH (Sked_28110, D1BB12)
  IMP + H2O = 5-formamido-1-(5-phospho-D-ribosyl)imidazole-4-carboxamide [RHEA:18445]
  (6R)-10-formyltetrahydrofolate + 5-amino-1-(5-phospho-beta-D-ribosyl)imidazole-4-carboxamide = 5-formamido-1-(5-phospho-D-ribosyl)imidazole-4-carboxamide + (6S)-5,6,7,8-tetrahydrofolate [RHEA:22192]

Sub-pathway: N(1)-(5-phospho-D-ribosyl)glycinamide from 5-phospho-alpha-D-ribose 1-diphosphate
Step 1 of 2: amidophosphoribosyltransferase (EC 2.4.2.14). Genes: purF (Sked_34090, D1BEL4)
  5-phospho-beta-D-ribosylamine + L-glutamate + diphosphate = 5-phospho-alpha-D-ribose 1-diphosphate + L-glutamine + H2O [RHEA:14905]
Step 2 of 2: phosphoribosylamine--glycine ligase (EC 6.3.4.13). Genes: purD (Sked_35150, D1BEW7)
  5-phospho-beta-D-ribosylamine + glycine + ATP = N(1)-(5-phospho-beta-D-ribosyl)glycinamide + ADP + phosphate + H(+) [RHEA:17453]

Sub-pathway: N(2)-formyl-N(1)-(5-phospho-D-ribosyl)glycinamide from N(1)-(5-phospho-D-ribosyl)glycinamide (10-formyl THF route)
Step 1 of 1: phosphoribosylglycinamide formyltransferase 1 (EC 2.1.2.2). Genes: purN (Sked_28120, D1BB13)
  N(1)-(5-phospho-beta-D-ribosyl)glycinamide + (6R)-10-formyltetrahydrofolate = N(2)-formyl-N(1)-(5-phospho-beta-D-ribosyl)glycinamide + (6S)-5,6,7,8-tetrahydrofolate + H(+) [RHEA:15053]

Sub-pathway: 5-amino-1-(5-phospho-D-ribosyl)imidazole from N(2)-formyl-N(1)-(5-phospho-D-ribosyl)glycinamide
Step 1 of 2: phosphoribosylformylglycinamidine synthase (EC 6.3.5.3). Genes: purL (Sked_34760, D1BES8), purS (Sked_35060, D1BEV8)
  N(2)-formyl-N(1)-(5-phospho-beta-D-ribosyl)glycinamide + L-glutamine + ATP + H2O = 2-formamido-N(1)-(5-O-phospho-beta-D-ribosyl)acetamidine + L-glutamate + ADP + phosphate + H(+) [RHEA:17129]
Step 1 of 2: phosphoribosylformylglycinamidine synthase (EC 6.3.5.3); glutaminase (EC 3.5.1.2). Genes: purQ (Sked_35050, D1BEV7)
  N(2)-formyl-N(1)-(5-phospho-beta-D-ribosyl)glycinamide + L-glutamine + ATP + H2O = 2-formamido-N(1)-(5-O-phospho-beta-D-ribosyl)acetamidine + L-glutamate + ADP + phosphate + H(+) [RHEA:17129]
  L-glutamine + H2O = L-glutamate + NH4(+) [RHEA:15889]
Step 2 of 2: phosphoribosylformylglycinamidine cyclo-ligase (EC 6.3.3.1). Genes: purM (Sked_34080, D1BEL3)
  2-formamido-N(1)-(5-O-phospho-beta-D-ribosyl)acetamidine + ATP = 5-amino-1-(5-phospho-beta-D-ribosyl)imidazole + ADP + phosphate + H(+) [RHEA:23032]

Sub-pathway: 5-amino-1-(5-phospho-D-ribosyl)imidazole-4-carboxylate from 5-amino-1-(5-phospho-D-ribosyl)imidazole (N5-CAIR route)
Step 1 of 2: 5-(carboxyamino)imidazole ribonucleotide synthase (EC 6.3.4.18). Genes: purK (Sked_08540, D1BC25)
  5-amino-1-(5-phospho-beta-D-ribosyl)imidazole + hydrogencarbonate + ATP = 5-carboxyamino-1-(5-phospho-D-ribosyl)imidazole + ADP + phosphate + 2 H(+) [RHEA:19317]
Step 2 of 2: 5-(carboxyamino)imidazole ribonucleotide mutase (EC 5.4.99.18). Genes: purE (Sked_08550, D1BC26)
  5-carboxyamino-1-(5-phospho-D-ribosyl)imidazole + H(+) = 5-amino-1-(5-phospho-D-ribosyl)imidazole-4-carboxylate [RHEA:13193]

Sub-pathway: 5-amino-1-(5-phospho-D-ribosyl)imidazole-4-carboxamide from 5-amino-1-(5-phospho-D-ribosyl)imidazole-4-carboxylate
Step 1 of 2: phosphoribosylaminoimidazolesuccinocarboxamide synthase (EC 6.3.2.6). Genes: purC (Sked_35140, D1BEW6)
  5-amino-1-(5-phospho-D-ribosyl)imidazole-4-carboxylate + L-aspartate + ATP = (2S)-2-[5-amino-1-(5-phospho-beta-D-ribosyl)imidazole-4-carboxamido]succinate + ADP + phosphate + 2 H(+) [RHEA:22628]

Sub-pathway: formate from 10-formyl-5,6,7,8-tetrahydrofolate
Step 1 of 1: formyltetrahydrofolate deformylase (EC 3.5.1.10). Genes: purU (Sked_28050, D1BB06)
  (6R)-10-formyltetrahydrofolate + H2O = (6S)-5,6,7,8-tetrahydrofolate + formate + H(+) [RHEA:19833]
